FAD biosynthesis in Grantiella picta

Class: Cofactor biosynthesis. Proteins placed by automatic annotation (unreviewed entries).

Sub-pathway: FAD from FMN
Step 1 of 1: FAD synthase (EC 2.7.7.2). Genes: Flad1 (GRAPIC_R03307, A0A7K6EYC9)
  FMN + ATP + H(+) = FAD + diphosphate [RHEA:17237]
